O-Antigen nucleotide sugar biosynthesis - Corallococcus coralloides
KEGG pathway ccx00541
Organism: Corallococcus coralloides (Prokaryotes > Bacteria > Myxococcota > Corallococcus)
The steps and any description are KEGG's general ones. This genome's genes are matched to them by orthology.
Class: Metabolism > Glycan biosynthesis and metabolism

## CMP-KDO biosynthesis, ribulose-5P => CMP-KDO (module M00063, complete in this genome)
(1) D-Ribulose 5-phosphate <=> D-Arabinose 5-phosphate. D-Arabinose 5-phosphate <=> D-Ribulose 5-phosphate (R01530, EC 5.3.1.13). Catalysed by arabinose-5-phosphate isomerase: gutQ (COCOR_06470).
(2) D-Arabinose 5-phosphate => 3-Deoxy-D-manno-octulosonate 8-phosphate. 3-Deoxy-D-manno-octulosonate 8-phosphate + Orthophosphate <=> Phosphoenolpyruvate + D-Arabinose 5-phosphate + H2O (R03254, EC 2.5.1.55). Catalysed by 2-dehydro-3-deoxyphosphooctonate aldolase (KDO 8-P synthase): kdsA (COCOR_01034).
(3) 3-Deoxy-D-manno-octulosonate 8-phosphate => 3-Deoxy-D-manno-octulosonate. 3-Deoxy-D-manno-octulosonate 8-phosphate + H2O <=> 3-Deoxy-D-manno-octulosonate + Orthophosphate (R03350, EC 3.1.3.45). Catalysed by 3-deoxy-D-manno-octulosonate 8-phosphate phosphatase (KDO 8-P phosphatase): kdsC (COCOR_01033), kdsC1 (COCOR_07628).
(4) 3-Deoxy-D-manno-octulosonate => CMP-3-deoxy-D-manno-octulosonate. CTP + 3-Deoxy-D-manno-octulosonate <=> Diphosphate + CMP-3-deoxy-D-manno-octulosonate (R03351, EC 2.7.7.38). Catalysed by 3-deoxy-manno-octulosonate cytidylyltransferase (CMP-KDO synthetase): kdsB (COCOR_01039).

## dTDP-L-Rha biosynthesis, Glc-1P => dTDP-L-Rha (module M00793, complete in this genome)
(1) D-Glucose 1-phosphate => dTDP-glucose. dTTP + D-Glucose 1-phosphate <=> Diphosphate + dTDP-glucose (R02328, EC 2.7.7.24). Catalysed by glucose-1-phosphate thymidylyltransferase: rfbA (COCOR_04813).
(2) dTDP-glucose => dTDP-4-oxo-6-deoxy-D-glucose. dTDP-glucose <=> dTDP-4-oxo-6-deoxy-D-glucose + H2O (R06513, EC 4.2.1.46). Catalysed by dTDP-glucose 4,6-dehydratase: rmlB2 (COCOR_04536), rfbB (COCOR_04815).
(3) dTDP-4-oxo-6-deoxy-D-glucose <=> dTDP-4-dehydro-beta-L-rhamnose (R06514, EC 5.1.3.13). Catalysed by dTDP-4-dehydrorhamnose 3,5-epimerase: rfbC (COCOR_04812).
(4) dTDP-4-dehydro-beta-L-rhamnose => dTDP-L-rhamnose. dTDP-L-rhamnose + NADP+ <=> dTDP-4-dehydro-beta-L-rhamnose + NADPH + H+ (R02777, EC 1.1.1.133). Catalysed by dTDP-4-dehydrorhamnose reductase: spsK (COCOR_04814).

## GDP-D-Rha biosynthesis, GDP-Man => GDP-D-Rha (module M01018, complete in this genome)
(1) GDP-mannose => GDP-4-dehydro-6-deoxy-D-mannose. GDP-mannose <=> GDP-4-dehydro-6-deoxy-D-mannose + H2O (R00888, EC 4.2.1.47). Catalysed by GDPmannose 4,6-dehydratase: gmd (COCOR_02241).
(2) GDP-4-dehydro-6-deoxy-D-mannose => GDP-6-deoxy-D-mannose. GDP-6-deoxy-D-mannose + NAD+ <=> GDP-4-dehydro-6-deoxy-D-mannose + NADH + H+ (R03397, EC 1.1.1.281). Catalysed by GDP-4-dehydro-6-deoxy-D-mannose reductase: rmd (COCOR_02240). Alternatively: GDP-6-deoxy-D-mannose + NADP+ <=> GDP-4-dehydro-6-deoxy-D-mannose + NADPH + H+ (R03399, EC 1.1.1.281). Catalysed by GDP-4-dehydro-6-deoxy-D-mannose reductase: rmd.

## Further reactions
* UDP-glucose => UDP-glucuronate. UDP-glucose + H2O + 2 NAD+ <=> UDP-glucuronate + 2 NADH + 2 H+ (R00286, EC 1.1.1.22). Catalysed by UDPglucose 6-dehydrogenase: rkpK (COCOR_00988), udg (COCOR_01693).
* D-glycero-beta-D-manno-Heptose 7-phosphate => D-glycero-beta-D-manno-Heptose 1,7-bisphosphate. ATP + D-glycero-beta-D-manno-Heptose 7-phosphate <=> ADP + D-glycero-beta-D-manno-Heptose 1,7-bisphosphate (R05646, EC 2.7.1.167). Catalysed by D-glycero-beta-D-manno-heptose-7-phosphate kinase: hldE (COCOR_02685).
* D-glycero-beta-D-manno-Heptose 1-phosphate => ADP-D-glycero-beta-D-manno-heptose. ATP + D-glycero-beta-D-manno-Heptose 1-phosphate <=> Diphosphate + ADP-D-glycero-beta-D-manno-heptose (R05644, EC 2.7.7.70). Catalysed by D-glycero-beta-D-manno-heptose 1-phosphate adenylyltransferase: hldE1 (COCOR_02686).
* CDP-3,6-dideoxy-D-glucose <=> CDP-3,6-dideoxy-D-mannose (R04266, EC 5.1.3.10). Catalysed by CDP-paratose 2-epimerase: rfbE (COCOR_01687).
* UDP-N-acetyl-alpha-D-glucosamine => UDP-N-acetyl-2-amino-2-deoxy-D-glucuronate. UDP-N-acetyl-alpha-D-glucosamine + 2 NAD+ + H2O <=> UDP-N-acetyl-2-amino-2-deoxy-D-glucuronate + 2 NADH + 2 H+ (R00421, EC 1.1.1.136). Catalysed by UDP-N-acetyl-D-glucosamine dehydrogenase: wecC (COCOR_05351).
* UDP-N-acetyl-alpha-D-glucosamine <=> UDP-N-acetyl-D-mannosamine (R00420, EC 5.1.3.14). Catalysed by UDP-N-acetylglucosamine 2-epimerase (non-hydrolysing): mnaA (COCOR_01040).
* D-Mannose 1-phosphate <=> GDP-mannose. GTP + D-Mannose 1-phosphate <=> Diphosphate + GDP-mannose (R00885, EC 2.7.7.13). Catalysed by mannose-1-phosphate guanylyltransferase: strD (COCOR_06047); mannose-1-phosphate guanylyltransferase: manAC (COCOR_07096).
* D-Glucose 1-phosphate <=> UDP-glucose. UTP + D-Glucose 1-phosphate <=> Diphosphate + UDP-glucose (R00289, EC 2.7.7.9). Catalysed by UTP--glucose-1-phosphate uridylyltransferase: galU (COCOR_01327).
* N-Acetyl-alpha-D-glucosamine 1-phosphate => UDP-N-acetyl-alpha-D-glucosamine. UTP + N-Acetyl-alpha-D-glucosamine 1-phosphate <=> Diphosphate + UDP-N-acetyl-alpha-D-glucosamine (R00416, EC 2.7.7.23). Catalysed by bifunctional UDP-N-acetylglucosamine pyrophosphorylase / glucosamine-1-phosphate N-acetyltransferase: glmU (COCOR_01271).

## Modules complete in this genome
* CMP-KDO biosynthesis, ribulose-5P => CMP-KDO (M00063)
* dTDP-L-Rha biosynthesis, Glc-1P => dTDP-L-Rha (M00793)
* GDP-D-Rha biosynthesis, GDP-Man => GDP-D-Rha (M01018)
